Organism: Piscibacillus halophilus. Proteins placed by automatic annotation (unreviewed entries).

Sub-pathway: ppGpp from GTP
Step 1 of 2: GTP diphosphokinase (EC 2.7.6.5). Genes: SAMN05216362_10491 (A0A1H9BW16)
  GTP + ATP = guanosine 3'-diphosphate 5'-triphosphate + AMP [RHEA:22088]

Not placed at a step:
Other members. Genes: SAMN05216362_103150 (A0A1H9B779)

Pathway: ppGpp biosynthesis (purine metabolism) in Piscibacillus halophilus.
